Valine, leucine and isoleucine biosynthesis in unclassified Roseburia (metagenomic species pangenome msp_1120)
Subsystem of Gut microbiome atlas model msp_1120, a genome-scale metabolic model of unclassified Roseburia (metagenomic species pangenome msp_1120). It holds 9 reactions.
The model file names no subsystems; reactions are grouped by the subsystem or pathway that their identifiers have in BiGG, VMH, KEGG or MetaCyc, so a group may be only a fragment of its pathway.

1. rxn00735, EC 1.1.1.85
   NADH + CO2 + 2-Oxobutyrate <=> NAD + D-erythro-3-Methylmalate  (cytosol)

2. rxn02751
   H2O + Citraconate <=> D-erythro-3-Methylmalate  (cytosol)

3. 3-Carboxy-3-hydroxy-4-methylpentanoate 3-methyl-2-oxobutanoate-lyase, EC 2.3.3.13, 4.1.3.12
   H2O + Acetyl-CoA + 3-Methyl-2-oxobutanoate => CoA + H+ + 2-Isopropylmalate  (cytosol)

4. 2-Isopropylmalate hydro-lyase, EC 4.2.1.33
   2-Isopropylmalate <=> H2O + 2-Isopropylmaleate  (cytosol)

5. 3-Isopropylmalate hydro-lyase, EC 4.2.1.33
   3-Isopropylmalate <=> H2O + 2-Isopropylmaleate  (cytosol)

6. (R)-2-Methylmalate hydro-lyase, EC 4.2.1.35
   D-Citramalate <=> H2O + Citraconate  (cytosol)

7. 3-Isopropylmalate:NAD+ oxidoreductase, EC 1.1.1.85
   NAD + 3-Isopropylmalate <=> NADH + H+ + 2-isopropyl-3-oxosuccinate  (cytosol)

8. (R)-2,3-Dihydroxy-3-methylpentanoate hydro-lyase, EC 4.2.1.9
   2,3-Dihydroxy-3-methylvalerate => H2O + 3MOP  (cytosol)

9. 2-aceto-2-hydroxybutanoate synthase, EC 4.1.3.18
   Pyruvate + H+ + 2-Oxobutyrate => CO2 + 2-Aceto-2-hydroxybutanoate  (cytosol)